A KEGG organism pathway
Organism: Stieleria maiorica (Prokaryotes > Bacteria > Planctomycetota > Stieleria)
Genes are placed on KEGG's reference pathway by orthology. The organism may not use every step.

## Reaction sequence 1 (genes listed for only part of it)
1. Pyruvate => (R)-2-Methylmalate. Reaction R07399. No gene is listed for this step.
2. (R)-2-Methylmalate <=> 2-Methylmaleate. (R)-2-Methylmalate <=> 2-Methylmaleate + H2O (R03896, EC 4.2.1.35). Catalysed by 3-isopropylmalate/(R)-2-methylmalate dehydratase large subunit: leuC (Mal15_21230); 3-isopropylmalate/(R)-2-methylmalate dehydratase small subunit: leuD1 (Mal15_21240).
3. 2-Methylmaleate <=> D-erythro-3-Methylmalate. 2-Methylmaleate + H2O <=> D-erythro-3-Methylmalate (R03898, EC 4.2.1.35). Catalysed by 3-isopropylmalate/(R)-2-methylmalate dehydratase large subunit: leuC; 3-isopropylmalate/(R)-2-methylmalate dehydratase small subunit: leuD1.
4. D-erythro-3-Methylmalate <=> 2-Oxobutanoate. 2-Oxobutanoate + CO2 + NADH + H+ <=> D-erythro-3-Methylmalate + NAD+ (R00994, EC 1.1.1.85). Catalysed by 3-isopropylmalate dehydrogenase: dmlA (Mal15_34570), leuB (Mal15_36390).

## Further reactions
Pyruvate => (S)-2-Acetolactate. (S)-2-Acetolactate + CO2 <=> 2 Pyruvate (R00226, EC 2.2.1.6). Catalysed by acetolactate synthase I/II/III large subunit: ilvG (Mal15_45700); acetolactate synthase I/III small subunit: ilvH (Mal15_09760).
Itaconate <=> Itaconyl-CoA. ATP + Itaconate + CoA <=> ADP + Orthophosphate + Itaconyl-CoA (R02404, EC 6.2.1.5). Catalysed by succinyl-CoA synthetase alpha subunit: sucD_1 (Mal15_13780); succinyl-CoA synthetase beta subunit: sucC (Mal15_13770).

Name of this pathway: C5-Branched dibasic acid metabolism - Stieleria maiorica
KEGG pathway smam00660
Class: Metabolism > Carbohydrate metabolism
